A KEGG organism pathway
Organism: Pseudomonas asturiensis (Prokaryotes > Bacteria > other Gammaproteobacteria > Pseudomonas)
Genes are placed on KEGG's reference pathway by orthology. The organism may not use every step.

## Reactions
Succinate + Quinone => Fumarate + Hydroquinone. Quinone + Succinate <=> Hydroquinone + Fumarate (R02164, EC 1.3.5.1). Catalysed by succinate dehydrogenase flavoprotein subunit: N015_16915; succinate dehydrogenase iron-sulfur subunit: sdhB (N015_16910); succinate dehydrogenase cytochrome b subunit: sdhC (N015_16925); succinate dehydrogenase membrane anchor subunit: sdhD (N015_16920).
Ubiquinone + NADH + H+ => Ubiquinol + NAD+. Ubiquinone + NADH + H+ + 4 H+ <=> Ubiquinol + NAD+ + 4 H+ (R11945, EC 7.1.1.2). Catalysed by NADH-quinone oxidoreductase subunit A: ndhC (N015_11140); NADH-quinone oxidoreductase subunit B: N015_11135; NADH-quinone oxidoreductase subunit E: nuoE (N015_11125); NADH-quinone oxidoreductase subunit F: nuoF (N015_11120); NADH-quinone oxidoreductase subunit G: nuoG (N015_11115); NADH-quinone oxidoreductase subunit H: nuoH (N015_11110); NADH-quinone oxidoreductase subunit I: nuoI (N015_11105); NADH-quinone oxidoreductase subunit J: nuoJ (N015_11100); NADH-quinone oxidoreductase subunit K: nuoK (N015_11095); NADH-quinone oxidoreductase subunit L: nuoL (N015_11090); NADH-quinone oxidoreductase subunit M: nuoM (N015_11085); NADH-quinone oxidoreductase subunit N: nuoN (N015_11080); NADH-quinone oxidoreductase subunit C/D: nuoC (N015_11130).

## Other genes on the map
N015_22355: FAD-dependent oxidoreductase [K03885; EC 1.6.5.9]
petA (N015_21905): ubiquinol-cytochrome c reductase iron-sulfur subunit [K00411; EC 7.1.1.8]
N015_21900: cytochrome b [K00412]
N015_21895: cytochrome c1 [K00413]
cyoE (N015_06410): protoheme IX farnesyltransferase [K02257; EC 2.5.1.141]
cyoD (N015_06405): cytochrome o ubiquinol oxidase subunit IV [K02300]
N015_00425: cytochrome c oxidase assembly protein [K02258]
ccoN (N015_17855): cytochrome-c oxidase, cbb3-type subunit I [K00404; EC 7.1.1.9]
ccoO (N015_17860): cytochrome-c oxidase, cbb3-type subunit II [K00405]
N015_17865: CcoQ/FixQ family Cbb3-type cytochrome c oxidase assembly chaperone [K00407]
ccoP (N015_17870): cytochrome-c oxidase, cbb3-type subunit III [K00406]
N015_06400: cytochrome o ubiquinol oxidase subunit III [K02299]
cyoB (N015_06395): cytochrome o ubiquinol oxidase subunit I [K02298; EC 7.1.1.3]
cyoA (N015_06390): ubiquinol oxidase subunit II [K02297; EC 7.1.1.3]
N015_22670: cytochrome ubiquinol oxidase subunit I [K00425; EC 7.1.1.7]
cydB (N015_22665): cytochrome d ubiquinol oxidase subunit II [K00426; EC 7.1.1.7]
N015_17540: c-type cytochrome [K08738]
atpA (N015_00860): F0F1 ATP synthase subunit alpha [K02111; EC 7.1.2.2, 7.2.2.1]
atpD (N015_00870): F0F1 ATP synthase subunit beta [K02112; EC 7.1.2.2, 7.2.2.1]
atpG (N015_00865): F0F1 ATP synthase subunit gamma [K02115]
N015_00855: F0F1 ATP synthase subunit delta [K02113]
N015_00875: F0F1 ATP synthase subunit epsilon [K02114]
atpB (N015_00840): F0F1 ATP synthase subunit A [K02108]
N015_00850: F0F1 ATP synthase subunit B [K02109]
atpE (N015_00845): F0F1 ATP synthase subunit C [K02110]
N015_23295: inorganic diphosphatase [K01507; EC 3.6.1.1]
ppk1 (N015_25760): polyphosphate kinase 1 [K00937; EC 2.7.4.1]

This pathway is Oxidative phosphorylation - Pseudomonas asturiensis.
KEGG pathway past00190
Class: Metabolism > Energy metabolism

## Modules complete in this genome
Cytochrome c oxidase, cbb3-type (M00156)
NADH:quinone oxidoreductase, prokaryotes (M00144)
Succinate dehydrogenase, prokaryotes (M00149)
Cytochrome bc1 complex respiratory unit (M00151)
Cytochrome o ubiquinol oxidase (M00417)
F-type ATPase, prokaryotes and chloroplasts (M00157)
